Slackia heliotrinireducens NCTC11029
====================================

Carbohydrate-active enzymes of this genome, by CAZy family (locus or protein name [GenBank protein]).
Taxonomy ID: 84110
Lineage: cellular organisms; Bacteria; Bacillati; Actinomycetota; Coriobacteriia; Eggerthellales; Eggerthellaceae; Slackia
Glycoside Hydrolases (GH) in 12 proteins; GlycosylTransferases (GT) in 17 proteins; Carbohydrate Esterases (CE) in 2 proteins; Carbohydrate-Binding Modules (CBM) in 2 proteins

GH2 (1): NCTC11029_02138 (UidA) [VEH02373.1]
GH3 (3): NCTC11029_00718 (Ybbd_1) [VEG99621.1]; NCTC11029_02157 (Ybbd_2) [VEH02410.1]; NCTC11029_01678 (BglB) [VEH01480.1]
GH13 (1): NCTC11029_01611 (ApU) [VEH01348.1]
GH25 (1): NCTC11029_02280 (AcM) [VEH02656.1]
GH36 (1): NCTC11029_00560 (RafA) [VEG99344.1]
GH73 (2): NCTC11029_02706 [VEH03449.1]; NCTC11029_01803 [VEH01716.1]
GH166 (1): NCTC11029_02118 [VEH02333.1]
GT1 (1): NCTC11029_01052 (OleD) [VEH00250.1]
GT2 (5): NCTC11029_01137 (Kfoc_2) [VEH00407.1]; NCTC11029_01144 (fragment) [VEH00421.1]; NCTC11029_01348 (Arnc_1) [VEH00821.1]; NCTC11029_01372 (HyaD) [VEH00872.1]; NCTC11029_01356 (Arnc_2) [VEH00837.1]
GT4 (2): NCTC11029_01389 (TagE) [VEH00907.1]; NCTC11029_02420 [VEH02908.1]
GT5 (1): NCTC11029_01613 (GlgA) [VEH01352.1]
GT28 (1): NCTC11029_00797 (MurG) [VEG99762.1]
GT35 (1): NCTC11029_01612 (MalP) [VEH01350.1]
GT51 (1): NCTC11029_00747 (PonA) [VEG99677.1]
GT111 (1): NCTC11029_01143 [VEH00419.1]
GT119 (3): NCTC11029_01334 (MrdB) [VEH00793.1]; NCTC11029_00796 (FtsW) [VEG99760.1]; NCTC11029_02616 (PbpA) [VEH03277.1]
GTnc (1): NCTC11029_00895 (Kfoc_1) [VEG99939.1]
CE4 (2): NCTC11029_02394 [VEH02857.1]; NCTC11029_00110 [VEG98699.1]
CBM34+GH77 (1): NCTC11029_01610 (MalQ) [VEH01346.1]
CBM48+GH13 (1): NCTC11029_01616 (GlgB) [VEH01358.1]